Pathway: DNA replication - Photobacterium sp. CCB-ST2H9
KEGG pathway phot03030
Organism: Photobacterium sp. CCB-ST2H9 (Prokaryotes > Bacteria > other Gammaproteobacteria > Photobacterium)
The steps and any description are KEGG's general ones. This genome's genes are matched to them by orthology.
Only part of this genome's gene assignments is listed here.
Class: Genetic Information Processing > Replication and repair

A complex network of interacting proteins and enzymes is required for DNA replication. Generally, DNA replication follows a multistep enzymatic pathway. At the DNA replication fork, a DNA helicase (DnaB or MCM complex) precedes the DNA synthetic machinery and unwinds the duplex parental DNA in cooperation with the SSB or RPA. On the leading strand, replication occurs continuously in a 5 to 3 direction, whereas on the lagging strand, DNA replication occurs discontinuously by synthesis and joining of short Okazaki fragments. In prokaryotes, the leading strand replication apparatus consists of a DNA polymerase (pol III core), a sliding clamp (beta), and a clamp loader (gamma delta complex). The DNA primase (DnaG) is needed to form RNA primers. Normally, during replication of the lagging-strand DNA template, an RNA primer is removed either by an RNase H or by the 5 to 3 exonuclease activity of DNA pol I, and the DNA ligase joins the Okazaki fragments. In eukaryotes, three DNA polymerases (alpha, delta, and epsilon) have been identified. DNA primase forms a permanent complex with DNA polymerase alpha. PCNA and RFC function as a clamp and a clamp loader. FEN 1 and RNase H1 remove the RNA from the Okazaki fragments and DNA ligase I joins the DNA.

Genes
- ligA (L4174_004190): DNA ligase (NAD+) [K01972; EC 6.5.1.2]
- dnaG (L4174_014015): DNA primase [K02316; EC 2.7.7.101]
- polA (L4174_015930): DNA polymerase I [K02335; EC 2.7.7.7]
- dnaE (L4174_003255): DNA polymerase III subunit alpha [K02337; EC 2.7.7.7]
- dnaN (L4174_000010): DNA polymerase III subunit beta [K02338; EC 2.7.7.7]
- holA (L4174_003585): DNA polymerase III subunit delta [K02340; EC 2.7.7.7]
- holB (L4174_011215): DNA polymerase III subunit delta' [K02341; EC 2.7.7.7]
- L4174_015385: 3'-5' exonuclease [K02342; EC 2.7.7.7]
- dnaX (L4174_005150): DNA polymerase III subunit gamma/tau [K02343; EC 2.7.7.7]
- rnhA (L4174_003425): ribonuclease HI [K03469; EC 3.1.26.4]
- rnhB (L4174_003250): ribonuclease HII [K03470; EC 3.1.26.4]
